# C5-Branched dibasic acid metabolism - Pyrobaculum islandicum
KEGG pathway pis00660
Organism: Pyrobaculum islandicum (Prokaryotes > Archaea > Thermoproteota > Pyrobaculum)
The steps and any description are KEGG's general ones. This genome's genes are matched to them by orthology.
Class: Metabolism > Carbohydrate metabolism

## Isoleucine biosynthesis, pyruvate => 2-oxobutanoate (module M00535, partly present)
Step 1: Pyruvate => (R)-2-Methylmalate. Reaction R07399. No gene is listed for this step.
Step 2: (R)-2-Methylmalate <=> 2-Methylmaleate. (R)-2-Methylmalate <=> 2-Methylmaleate + H2O (R03896, EC 4.2.1.35). Catalysed by 3-isopropylmalate/(R)-2-methylmalate dehydratase large subunit: Pisl_1806; 3-isopropylmalate/(R)-2-methylmalate dehydratase small subunit: Pisl_1813.
Step 3: 2-Methylmaleate <=> D-erythro-3-Methylmalate. 2-Methylmaleate + H2O <=> D-erythro-3-Methylmalate (R03898, EC 4.2.1.35). Catalysed by 3-isopropylmalate/(R)-2-methylmalate dehydratase large subunit: Pisl_1806; 3-isopropylmalate/(R)-2-methylmalate dehydratase small subunit: Pisl_1813.
Step 4: D-erythro-3-Methylmalate <=> 2-Oxobutanoate. 2-Oxobutanoate + CO2 + NADH + H+ <=> D-erythro-3-Methylmalate + NAD+ (R00994, EC 1.1.1.85). Catalysed by 3-isopropylmalate dehydrogenase: Pisl_1815.

## Further reactions
- Pyruvate => (S)-2-Acetolactate. (S)-2-Acetolactate + CO2 <=> 2 Pyruvate (R00226, EC 2.2.1.6). Catalysed by acetolactate synthase I/II/III large subunit: Pisl_0554; acetolactate synthase II small subunit: Pisl_0553.
- Itaconate <=> Itaconyl-CoA. ATP + Itaconate + CoA <=> ADP + Orthophosphate + Itaconyl-CoA (R02404, EC 6.2.1.5). Catalysed by succinyl-CoA synthetase alpha subunit: Pisl_1027; succinyl-CoA synthetase beta subunit: Pisl_1026.

## Compounds on the reference map, across all species
Pyruvate; Acetyl-CoA; L-Glutamate; 2-Oxoglutarate; Acetate; Glyoxylate; Propanoyl-CoA; 2-Oxobutanoate; cis-Aconitate; Itaconate; Itaconyl-CoA; 4-Methylene-L-glutamate; (R)-Acetoin; (3S)-Citramalyl-CoA; 4-Methylene-L-glutamine; Mesaconate; 2-Methylmaleate; trans-Aconitate; (R)-2-Methylmalate; (S)-2-Methylmalate; 2-Hydroxyglutarate; Propanoyl phosphate; L-threo-3-Methylaspartate; (S)-2-Acetolactate; L-erythro-3-Methylmalyl-CoA; 2-Methylfumaryl-CoA; L-threo-3-Methylmalate; Methyloxaloacetate; D-threo-3-Methylmalate; D-erythro-3-Methylmalate; Parapyruvate; 4-Hydroxy-4-methylglutamate; 4-Methylene-2-oxoglutarate; 4-Methyl-L-glutamate; 2-Hydroxyparaconate

## Related pathways
- Glycolysis / Gluconeogenesis; Citrate cycle (TCA cycle); Alanine, aspartate and glutamate metabolism; Valine, leucine and isoleucine biosynthesis; Pyruvate metabolism; Propanoate metabolism; Nicotinate and nicotinamide metabolism
